# Fructose and mannose metabolism - Candidatus Rickettsiella viridis
KEGG pathway rvi00051
Organism: Candidatus Rickettsiella viridis (Prokaryotes > Bacteria > other Gammaproteobacteria > Rickettsiella)
The steps and any description are KEGG's general ones. This genome's genes are matched to them by orthology.
Class: Metabolism > Carbohydrate metabolism

GDP-Man biosynthesis, Fru-6P => GDP-Man (module M01000, complete in this genome)
1. D-Fructose 6-phosphate <=> D-Mannose 6-phosphate. D-Mannose 6-phosphate <=> D-Fructose 6-phosphate (R00772, EC 5.3.1.8). Catalysed by mannose-1-phosphate guanylyltransferase / mannose-6-phosphate isomerase: wbpW (RVIR1_05440).
2. D-Mannose 6-phosphate <=> D-Mannose 1-phosphate (R01818, EC 5.4.2.8). Catalysed by phosphomannomutase / phosphoglucomutase: algC (RVIR1_03820).
3. D-Mannose 1-phosphate => GDP-mannose. GTP + D-Mannose 1-phosphate <=> Diphosphate + GDP-mannose (R00885, EC 2.7.7.13). Catalysed by mannose-1-phosphate guanylyltransferase / mannose-6-phosphate isomerase: wbpW.

Further reactions
GDP-mannose => GDP-4-dehydro-6-deoxy-D-mannose. GDP-mannose <=> GDP-4-dehydro-6-deoxy-D-mannose + H2O (R00888, EC 4.2.1.47). Catalysed by GDPmannose 4,6-dehydratase: gmd (RVIR1_05420).
D-Fructose 6-phosphate => D-Fructose 1,6-bisphosphate. ATP + D-Fructose 6-phosphate <=> ADP + D-Fructose 1,6-bisphosphate (R00756, EC 2.7.1.11). Catalysed by ATP-dependent phosphofructokinase / diphosphate-dependent phosphofructokinase: pfkA (RVIR1_03110).
D-Fructose 6-phosphate <=> D-Fructose 1,6-bisphosphate. Diphosphate + D-Fructose 6-phosphate <=> Orthophosphate + D-Fructose 1,6-bisphosphate (R00764, EC 2.7.1.90). Catalysed by ATP-dependent phosphofructokinase / diphosphate-dependent phosphofructokinase: pfkA.
D-Fructose 1,6-bisphosphate <=> D-Glyceraldehyde 3-phosphate. D-Fructose 1,6-bisphosphate <=> Glycerone phosphate + D-Glyceraldehyde 3-phosphate (R01068, EC 4.1.2.13). Catalysed by fructose-bisphosphate aldolase, class I: fbaB (RVIR1_00320).
D-Glyceraldehyde 3-phosphate <=> Glycerone phosphate (R01015, EC 5.3.1.1). Catalysed by triosephosphate isomerase (TIM): tpiA (RVIR1_11550).
D-Fructose 1-phosphate <=> Glycerone phosphate + D-Glyceraldehyde (R02568, EC 4.1.2.13). Catalysed by fructose-bisphosphate aldolase, class I: fbaB.

Modules complete in this genome
GDP-Man biosynthesis, Fru-6P => GDP-Man (M01000)
